Fructose and mannose metabolism - Mycoplasma yeatsii
KEGG pathway myt00051
Organism: Mycoplasma yeatsii (Prokaryotes > Bacteria > Mycoplasmatota > Mycoplasma)
Projected from a reference pathway through KEGG orthologs, so not all of it need apply to this organism.
Class: Metabolism > Carbohydrate metabolism

[Reactions]
  D-Fructose 6-phosphate <=> D-Mannose 6-phosphate. D-Mannose 6-phosphate <=> D-Fructose 6-phosphate (R00772, EC 5.3.1.8). Catalysed by mannose-6-phosphate isomerase: pmi (MYE_02635).
  D-Fructose 6-phosphate => D-Fructose 1,6-bisphosphate. ATP + D-Fructose 6-phosphate <=> ADP + D-Fructose 1,6-bisphosphate (R00756, EC 2.7.1.11). Catalysed by 6-phosphofructokinase 1: pfk (MYE_03080).
  D-Fructose 1,6-bisphosphate <=> D-Glyceraldehyde 3-phosphate. D-Fructose 1,6-bisphosphate <=> Glycerone phosphate + D-Glyceraldehyde 3-phosphate (R01068, EC 4.1.2.13). Catalysed by fructose-bisphosphate aldolase, class II: fba (MYE_03750).
  D-Glyceraldehyde 3-phosphate <=> Glycerone phosphate (R01015, EC 5.3.1.1). Catalysed by triosephosphate isomerase (TIM): tpi (MYE_02930).
  D-Fructose 1-phosphate <=> Glycerone phosphate + D-Glyceraldehyde (R02568, EC 4.1.2.13). Catalysed by fructose-bisphosphate aldolase, class II: fba.
  D-Allose 6-phosphate <=> D-Allulose 6-phosphate (R09030, EC 5.3.1.6). Catalysed by ribose 5-phosphate isomerase B: rpiB (MYE_00655).
  Mannitol => D-Mannitol 1-phosphate. Protein N(pi)-phospho-L-histidine + Mannitol <=> Protein histidine + D-Mannitol 1-phosphate (R02704, EC 2.7.1.197). Catalysed by mannitol PTS system EIIA component: mtlF (MYE_02580); mannitol PTS system EIICBA or EIICB component: mtlA (MYE_02585).
